A KEGG organism pathway
Organism: Phosphitispora sp. TUW77 (Prokaryotes > Bacteria > Clostridia > Phosphitispora)
The steps and any description are KEGG's general ones. This genome's genes are matched to them by orthology.
Only part of this genome's gene assignments is listed here.

[Genes]
* ligA (ABFY19_02660): DNA ligase (NAD+) [K01972; EC 6.5.1.2]
* ABFY19_04540: DNA polymerase III subunit alpha [K02337; EC 2.7.7.7]
* dnaN (ABFY19_00010): DNA polymerase III subunit beta [K02338; EC 2.7.7.7]
* holA (ABFY19_11035): DNA polymerase III subunit delta [K02340; EC 2.7.7.7]
* holB (ABFY19_00330): DNA polymerase III subunit delta' [K02341; EC 2.7.7.7]
* dnaX (ABFY19_00140): DNA polymerase III subunit gamma/tau [K02343; EC 2.7.7.7]
* ssb (ABFY19_13670): single-strand DNA-binding protein [K03111]
* mutS (ABFY19_06640): DNA mismatch repair protein MutS [K03555]
* mutL (ABFY19_06645): DNA mismatch repair protein MutL [K03572]
* xseA (ABFY19_06145): exodeoxyribonuclease VII large subunit [K03601; EC 3.1.11.6]
* pcrA (ABFY19_02655): ATP-dependent DNA helicase UvrD/PcrA/SRS2 [K03657; EC 5.6.2.4]
* recJ (ABFY19_05525): single-stranded-DNA-specific exonuclease [K07462; EC 3.1.-.-]

Name of this pathway: Mismatch repair - Phosphitispora sp. TUW77
KEGG pathway phos03430
Class: Genetic Information Processing > Replication and repair
